Organism: Calothrix PCC 7507, genome GCF_000316575.1 (Cyanobacteriota); 2 of 4 orthologous groups of one pathway present.

- FhaC, Two-partner (type Vb) secretion system  protein, HlyB/FhaC/ShlB/HecB family (COG2831): CAL7507_RS02580 (WP_015126859.1, 578 aa), CAL7507_RS23170 (WP_015130917.1, 589 aa)
- TamB, Autotransporter translocation and assembly protein TamB (COG2911): CAL7507_RS05900 (WP_015127534.1, 1821 aa)
Not found in this genome: Hia (COG5295), EstA (COG5571)

Pathway or system: Type V secretion system.
